One subsystem of EMBL GEMs Millionella massiliensis Marseille P3215, a genome-scale metabolic model of Millionella massiliensis Marseille P3215: 4 reactions and 2 genes.
The model file names no subsystems; reactions are grouped by the subsystem or pathway that their identifiers have in BiGG, VMH, KEGG or MetaCyc, so a group may be only a fragment of its pathway.

1. Galactose 1 phosphate uridylyltransferase, EC 2.7.7.64
   Alpha-D-Galactose 1-phosphate + H+ + UTP <-> Diphosphate + UDPgalactose  (cytosol)

2. Raffinose galactohydrolase, EC 3.2.1.22
   H2O + Raffinose -> D-Galactose + Sucrose  (cytosol)
   Genes: WP_071133945.1

3. Beta-glucuronidase (tryptophanyl)
   H2O + Tryptophanyl-beta-D-glucuronide -> D-Glucuronate + H+ + L-Tryptophan  (cytosol)
   Genes: WP_071135288.1

4. Glucuronosyltransferase (tryptophanyl)
   L-Tryptophan + UDP-D-glucuronate <-> UDP + Tryptophanyl-beta-D-glucuronide  (cytosol)

Subsystem: Galactose metabolism